A KEGG organism pathway
Organism: Cryptotermes secundus (drywood termite) (Eukaryotes > Animals > Insects > other Insecta)
Genes are placed on KEGG's reference pathway by orthology. The organism may not use every step.

Interactions and regulation (reference wiring, genes placed by orthology)
* wb group (wb, LanA, LanB1, LanB2) activates mys.
* Col4a1 group (Col4a1, 111871217 [COL2A], 111866205 [COL4A], 111868426 [COL4A], 111861345 [COL9A]) activates mys.
* wb group activates mys.
* Col4a1 group activates mys.
* wb group activates mys.
* Tsp activates mys.
* wb group activates mys.
* Tsp activates mys.
* Col4a1 group activates mys.
* Col4a1 group activates mys.
* wb group activates mys.
* Tsp activates mys.
* Tsp group (Col4a1, Tsp, wb, LanA, LanB1, LanB2, 111871217 [COL2A], 111866205 [COL4A], 111868426 [COL4A], 111861345 [COL9A]) activates the complex of mys + 111870474 [ITGA9].
* The complex of mys + 111870474 [ITGA9] activates cher/jbug, rhea, Vinc, Pax, Actn, 111865359 [FERMT2], the complex of parvin + stck + Ilk, Fak and Src64B.
* Pax activates 111864534 [ACTB_G1]/111873134 [ACTB_G1]/111875573 [ACTB_G1].
* Vinc activates 111864534 [ACTB_G1]/111873134 [ACTB_G1]/111875573 [ACTB_G1].
* rhea activates 111864534 [ACTB_G1]/111873134 [ACTB_G1]/111875573 [ACTB_G1].
* cher/jbug activates 111864534 [ACTB_G1]/111873134 [ACTB_G1]/111875573 [ACTB_G1].
* The complex of parvin + stck + Ilk activates 111864534 [ACTB_G1]/111873134 [ACTB_G1]/111875573 [ACTB_G1].
* Actn activates 111864534 [ACTB_G1]/111873134 [ACTB_G1]/111875573 [ACTB_G1].
* Src64B activates Pi3K92E group (Pi3K92E, 111865305 [PIK3R1_2_3], 111867061 [PIK3R1_2_3], 111875189 [PIK3R1_2_3]).
* Pi3K92E group indirectly activates Akt.
* Akt activates Tor by phosphorylation.
* Fak activates Pi3K92E group.
* Ilk inhibits sgg by phosphorylation.
* Ilk activates Akt by phosphorylation.
* sgg inhibits arm by phosphorylation.
* arm indirectly activates 111861374 [CCND2]/111865733 [CCND2].
* RhoL/Mtl/Rac1 indirectly activates 111864534 [ACTB_G1]/111873134 [ACTB_G1]/111875573 [ACTB_G1].
* Cdc42 indirectly activates 111864534 [ACTB_G1]/111873134 [ACTB_G1]/111875573 [ACTB_G1].
* 111861959 [IGF1] activates Pvr/111872884 [FLT1].
* Pvr/111872884 [FLT1] binds dock.
* dock binds stck.

Genes
* 111871217: collagen alpha-1(I) chain isoform X1 [K19719]
* 111866205: collagen alpha-2(IV) chain isoform X1 [K06237]
* Col4a1 (111868424): collagen alpha-2(IV) chain [K06237]
* 111868426: collagen alpha-1(IV) chain [K06237]
* 111861345: collagen alpha-1(IX) chain isoform X2 [K08131]
* wb (111871913): laminin subunit alpha-1 [K05637]
* LanA (111870868): laminin subunit alpha [K06240]
* LanB1 (111868186): laminin subunit beta-1 isoform X1 [K05636]
* LanB2 (111861803): laminin subunit gamma-1 isoform X1 [K05635]
* mys (111874664): integrin beta-PS isoform X1 [K05719]
* Tsp (111873268): cartilage oligomeric matrix protein [K04659]
* 111870474: integrin alpha-9 isoform X1 [K06585]
* cher (111867150): filamin-A isoform X1 [K04437]
* jbug (111875639): filamin-C isoform X1 [K04437]
* rhea (111874367): talin-1 isoform X1 [K06271]
* Pax (111864320): leupaxin isoform X1 [K05760]
* Vinc (111868359): vinculin isoform X2 [K05700]
* Actn (111862261): alpha-actinin, sarcomeric isoform X1 [K05699]
* 111865359: unc-112-related protein isoform X1 [K17083]
* parvin (111867189): beta-parvin [K06275]
* Ilk (111866320): integrin-linked protein kinase [K06272; EC 2.7.11.1]
* stck (111869993): LIM and senescent cell antigen-like-containing domain protein 1 [K23354]
* 111864534: actin, clone 403 [K05692]
* 111873134: actin-5C [K05692]
* 111875573: actin, muscle [K05692]
* RhoL (111867305): ras-like GTP-binding protein RhoL isoform X1 [K04392]
* Mtl (111867426): ras-related C3 botulinum toxin substrate 1 [K04392]
* Rac1 (111873428): ras-related protein Rac1 [K04392]
* Cdc42 (111871870): cdc42 homolog [K04393]
* sgg (111863303): glycogen synthase kinase-3 beta isoform X1 [K03083; EC 2.7.11.26]
* arm (111868197): armadillo segment polarity protein isoform X1 [K02105]
* 111861374: G1/S-specific cyclin-D2 [K10151]
* 111865733: G1/S-specific cyclin-D2 [K10151]
* Akt (111874177): RAC serine/threonine-protein kinase [K04456; EC 2.7.11.1]
* Tor (111869020): serine/threonine-protein kinase mTOR isoform X1 [K07203; EC 2.7.11.1]
* Fak (111866996): focal adhesion kinase 1 isoform X1 [K05725; EC 2.7.10.2]
* Src64B (111868627): tyrosine-protein kinase Src64B [K05704; EC 2.7.10.2]
* Pi3K92E (111873335): phosphatidylinositol 4,5-bisphosphate 3-kinase catalytic subunit delta isoform [K00922; EC 2.7.1.153]
* 111865305: phosphatidylinositol 3-kinase regulatory subunit gamma [K02649]
* 111867061: phosphatidylinositol 3-kinase regulatory subunit alpha [K02649]
* 111875189: phosphatidylinositol 3-kinase regulatory subunit gamma-like [K02649]
* 111861959: insulin-like growth factor [K05459]
* 111872884: vascular endothelial growth factor receptor 1 isoform X1 [K05096; EC 2.7.10.1]
* Pvr (111874876): vascular endothelial growth factor receptor 1 isoform X1 [K05096; EC 2.7.10.1]
* dock (111866646): cytoplasmic protein NCK1 isoform X1 [K19862]

This pathway is Integrin signaling - Cryptotermes secundus (drywood termite).
KEGG pathway csec04518
